Cell cycle organisation > cytokinesis > preprophase microtubule organization
Trochodendron aralioides, MapMan bin assignment (PLAZA 5.0)

Identifier: 13.4.1
Parent bin: Cell cycle organisation > cytokinesis
Child terms with annotated genes: Cell cycle organisation > cytokinesis > preprophase microtubule organization > microtubule-associated protein (MOR1) (2); Cell cycle organisation > cytokinesis > preprophase microtubule organization > TON1-TRM-PP2A (TTP) preprophase band formation complex (18); Cell cycle organisation > cytokinesis > preprophase microtubule organization > mitosis division plane protein (TAN1) (2); Cell cycle organisation > cytokinesis > preprophase microtubule organization > microtubule orientation regulator (CLASP) (3); Cell cycle organisation > cytokinesis > preprophase microtubule organization > microtubule orientation-stabilizing factor (SABRE) (2); Cell cycle organisation > cytokinesis > preprophase microtubule organization > microtubule-based motor protein (Kinesin-14) (1)

Cell cycle organisation > cytokinesis > preprophase microtubule organization > microtubule-associated protein (MOR1) (2):
- TAR626G1549
- TAR624G0538

Cell cycle organisation > cytokinesis > preprophase microtubule organization > TON1-TRM-PP2A (TTP) preprophase band formation complex (18):
TAR365G0597, TAR371G0403, TAR374G0064, TAR374G0252, TAR374G0674, TAR374G0767, TAR374G0883, TAR622G0829, TAR622G1027, TAR623G0674, TAR623G0696, TAR624G0784, TAR629G0395, TAR629G1877, TAR629G2989, TAR633G0999, TAR633G2252, TAR636G0963

Cell cycle organisation > cytokinesis > preprophase microtubule organization > mitosis division plane protein (TAN1) (2):
- TAR633G0229
- TAR362G0189

Cell cycle organisation > cytokinesis > preprophase microtubule organization > microtubule orientation regulator (CLASP) (3):
- TAR365G1138
- TAR636G2078
- TAR362G1318

Cell cycle organisation > cytokinesis > preprophase microtubule organization > microtubule orientation-stabilizing factor (SABRE) (2):
- TAR381G0245
- TAR625G0757

Cell cycle organisation > cytokinesis > preprophase microtubule organization > microtubule-based motor protein (Kinesin-14) (1):
TAR629G2130
